AMP biosynthesis via salvage pathway in Clytia hemisphaerica

Class: Purine metabolism. Proteins placed by automatic annotation (unreviewed entries).

Sub-pathway: AMP from adenine
Step 1 of 1: adenine phosphoribosyltransferase (EC 2.4.2.7). Genes: CLYHEMG009855 (A0A7M5WSD9)
  AMP + diphosphate = 5-phospho-alpha-D-ribose 1-diphosphate + adenine [RHEA:16609]

Sub-pathway: AMP from adenosine
Step 1 of 1: adenosine kinase (EC 2.7.1.20). Genes: CLYHEMG018500 (A0A7M5X7K7)
  adenosine + ATP = AMP + ADP + H(+) [RHEA:20824]
